Dimethylallyl diphosphate biosynthesis in Deinobacterium chartae

Class: Isoprenoid biosynthesis. Proteins placed by automatic annotation (unreviewed entries).

Sub-pathway: dimethylallyl diphosphate from (2E)-4-hydroxy-3-methylbutenyl diphosphate
Step 1 of 1: 4-hydroxy-3-methylbut-2-enyl diphosphate reductase (EC 1.17.7.4). Genes: ispH (HNR42_003532, A0A841I315)
  isopentenyl diphosphate + 2 oxidized [2Fe-2S]-[ferredoxin] + H2O = (2E)-4-hydroxy-3-methylbut-2-enyl diphosphate + 2 reduced [2Fe-2S]-[ferredoxin] + 2 H(+) [RHEA:24488]
  dimethylallyl diphosphate + 2 oxidized [2Fe-2S]-[ferredoxin] + H2O = (2E)-4-hydroxy-3-methylbut-2-enyl diphosphate + 2 reduced [2Fe-2S]-[ferredoxin] + 2 H(+) [RHEA:24825]
